# Cell division > DNA replication > organelle machinery > DNA gyrase complex > subunit B

Organism: Solanum tuberosum
Source: MapMan bin assignment (Mercator4 v7, UniTato)

Genes assigned to this bin (1):
- Soltu.DM.12G016130

Identifier: 12.1.6.3.2
Parent bin: Cell division > DNA replication > organelle machinery > DNA gyrase complex
